L-ascorbate biosynthesis in Paenibacillus paeoniae

Class: Cofactor biosynthesis. Proteins placed by automatic annotation (unreviewed entries).

Other members. Genes: DX130_19255 (A0A371P8M6)
